Propanoate degradation in Pseudomonas cavernicola

Class: Organic acid metabolism. Proteins placed by automatic annotation (unreviewed entries).

Member: aconitate hydratase (EC 4.2.1.3); 2-methylisocitrate dehydratase (EC 4.2.1.99). Genes: acnB (D3879_22105, A0A418X817), acnB (D3879_24455, A0A418X927)
  citrate = D-threo-isocitrate [RHEA:10336]
  (2S,3R)-3-hydroxybutane-1,2,3-tricarboxylate = 2-methyl-cis-aconitate + H2O [RHEA:17941]
Member: methylisocitrate lyase (EC 4.1.3.30). Genes: prpB (D3879_21930, A0A418X821), prpB (D3879_24480, A0A418X9D8)
  (2S,3R)-3-hydroxybutane-1,2,3-tricarboxylate = pyruvate + succinate [RHEA:16809]
Member: 2-methylcitrate dehydratase (EC 4.2.1.79). Genes: prpD (D3879_21950, A0A418X9V3)
  (2S,3S)-2-methylcitrate = 2-methyl-cis-aconitate + H2O [RHEA:17725]
